Pathway: Biosynthesis of vancomycin group antibiotics - Thiothrix unzii
KEGG pathway tun01055
Organism: Thiothrix unzii (Prokaryotes > Bacteria > other Gammaproteobacteria > Thiothrix)
Genes are placed on KEGG's reference pathway by orthology. The organism may not use every step.
Only part of this genome's gene assignments is listed here.
Class: Metabolism > Metabolism of terpenoids and polyketides

## Reactions
  dTDP-glucose => dTDP-4-oxo-6-deoxy-D-glucose. dTDP-glucose <=> dTDP-4-oxo-6-deoxy-D-glucose + H2O (R06513, EC 4.2.1.46). Catalysed by dTDP-glucose 4,6-dehydratase: rfbB (J9260_12585).
